Galactose metabolism in Paenibacillus hemerocallicola

Class: Carbohydrate metabolism. Proteins placed by automatic annotation (unreviewed entries).

Member: galactokinase (EC 2.7.1.6). Genes: galK (FE784_05680, A0A5C4TFN5)
  alpha-D-galactose + ATP = alpha-D-galactose 1-phosphate + ADP + H(+) [RHEA:13553]
Member: UDP-glucose--hexose-1-phosphate uridylyltransferase (EC 2.7.7.12). Genes: galT (FE784_05675, A0A5C4TEQ9)
  alpha-D-galactose 1-phosphate + UDP-alpha-D-glucose = alpha-D-glucose 1-phosphate + UDP-alpha-D-galactose [RHEA:13989]
Member: UDP-glucose 4-epimerase (EC 5.1.3.2). Genes: galE (FE784_18330, A0A5C4T7N4), galE (FE784_05685, A0A5C4TFU9)
  UDP-alpha-D-glucose = UDP-alpha-D-galactose [RHEA:22168]
